Organism: Quercus lobata
Source: MapMan bin assignment (PLAZA 5.0)

Protein factor (3):
LOC115981905 LOC115981475 LOC115981850

Protein factor (1):
QL12p036301

Chaperone (1):
U11/U12-31K

Protein factor (1):
- LOC115953190 (RNA-binding (RRM/RBD/RNP motifs) family protein)

MapMan bin: RNA processing > pre-mRNA splicing > U12-type-intron-specific minor spliceosome > U11/U12 small nuclear ribonucleoprotein particle (snRNP)
Identifier: 16.2.4.2
Parent bin: RNA processing > pre-mRNA splicing > U12-type-intron-specific minor spliceosome
Child terms with annotated genes: RNA processing > pre-mRNA splicing > U12-type-intron-specific minor spliceosome > U11/U12 small nuclear ribonucleoprotein particle (snRNP) > protein factor (U11/U12-20K) (3); RNA processing > pre-mRNA splicing > U12-type-intron-specific minor spliceosome > U11/U12 small nuclear ribonucleoprotein particle (snRNP) > protein factor (U11/U12-25K) (1); RNA processing > pre-mRNA splicing > U12-type-intron-specific minor spliceosome > U11/U12 small nuclear ribonucleoprotein particle (snRNP) > RNA chaperone (U11/U12-31K) (1); RNA processing > pre-mRNA splicing > U12-type-intron-specific minor spliceosome > U11/U12 small nuclear ribonucleoprotein particle (snRNP) > protein factor (U11/U12-65K) (1)
